# Lipid metabolism > sphingolipid biosynthesis > glycosylinositol phosphorylceramide (GIPC) biosynthesis

Organism: Glycine max
Source: MapMan bin assignment (PLAZA 5.0)

Lipid metabolism > sphingolipid biosynthesis > glycosylinositol phosphorylceramide (GIPC) biosynthesis > inositol phosphorylceramide synthase (IPCS) (4):
- LOC100815011 (phosphatidylinositol:ceramide inositolphosphotransferase 1)
- LOC100797212 (phosphatidylinositol:ceramide inositolphosphotransferase 1)
- LOC100814250 (phosphatidylinositol:ceramide inositolphosphotransferase 1)
- LOC100801213 (phosphatidylinositol:ceramide inositolphosphotransferase 1)

Lipid metabolism > sphingolipid biosynthesis > glycosylinositol phosphorylceramide (GIPC) biosynthesis > inositol phosphorylceramide glucuronosyltransferase (IPUT1) (3):
- LOC100800761 (inositol phosphorylceramide glucuronosyltransferase 1)
- LOC100810905 (inositol phosphorylceramide glucuronosyltransferase 1)
- LOC100813990 (inositol phosphorylceramide glucuronosyltransferase 1)

Lipid metabolism > sphingolipid biosynthesis > glycosylinositol phosphorylceramide (GIPC) biosynthesis > GIPC mannosyltransferase (GMT1) (4):
- LOC100776313 (glycosylinositol phosphorylceramide mannosyl transferase 1)
- LOC100781217 (glycosylinositol phosphorylceramide mannosyl transferase 1)
- LOC100781422 (exostosin-2-like)
- LOC100797004 (glycosylinositol phosphorylceramide mannosyl transferase 1)

Lipid metabolism > sphingolipid biosynthesis > glycosylinositol phosphorylceramide (GIPC) biosynthesis > GIPC N-acetylglucosamine transferase (GINT1) (2):
- LOC100789310 (glucosamine inositolphosphorylceramide transferase 1)
- LOC100790409 (glucosamine inositolphosphorylceramide transferase 1)

Identifier: 5.4.14
Parent bin: Lipid metabolism > sphingolipid biosynthesis
Child terms with annotated genes: Lipid metabolism > sphingolipid biosynthesis > glycosylinositol phosphorylceramide (GIPC) biosynthesis > inositol phosphorylceramide synthase (IPCS) (4); Lipid metabolism > sphingolipid biosynthesis > glycosylinositol phosphorylceramide (GIPC) biosynthesis > inositol phosphorylceramide glucuronosyltransferase (IPUT1) (3); Lipid metabolism > sphingolipid biosynthesis > glycosylinositol phosphorylceramide (GIPC) biosynthesis > GIPC mannosyltransferase (GMT1) (4); Lipid metabolism > sphingolipid biosynthesis > glycosylinositol phosphorylceramide (GIPC) biosynthesis > GIPC N-acetylglucosamine transferase (GINT1) (2)
